MapMan bin: External stimuli response > light > UV-A/blue light > zeitlupe-mediated photoperception > substrate adaptor of SCF E3 ubiquitin ligase complex (ADO)
Species: Aquilegia oxysepala
Database: MapMan bin assignment (PLAZA 5.0)
Identifier: 26.1.2.3.1
Parent bin: External stimuli response > light > UV-A/blue light > zeitlupe-mediated photoperception

Genes assigned to this bin (1):
- Aqoxy7G02960
